Tetrahydrofolate biosynthesis in Nocardioides marinisabuli

Class: Cofactor biosynthesis. Proteins placed by automatic annotation (unreviewed entries).

Sub-pathway: 2-amino-4-hydroxy-6-hydroxymethyl-7,8-dihydropteridine diphosphate from 7,8-dihydroneopterin triphosphate
Step 3 of 4: dihydroneopterin aldolase (EC 4.1.2.25). Genes: BKA08_001716 (A0A7Y9F0P6)
  7,8-dihydroneopterin = 6-hydroxymethyl-7,8-dihydropterin + glycolaldehyde [RHEA:10540]
Step 4 of 4: 2-amino-4-hydroxy-6-hydroxymethyldihydropteridine diphosphokinase (EC 2.7.6.3). Genes: BKA08_001717 (A0A7Y9F0Q4)
  6-hydroxymethyl-7,8-dihydropterin + ATP = (7,8-dihydropterin-6-yl)methyl diphosphate + AMP + H(+) [RHEA:11412]

Sub-pathway: 7,8-dihydrofolate from 2-amino-4-hydroxy-6-hydroxymethyl-7,8-dihydropteridine diphosphate and 4-aminobenzoate
Step 1 of 2: dihydropteroate synthase (EC 2.5.1.15). Genes: BKA08_001715 (A0A7Y9F0P8)
  (7,8-dihydropterin-6-yl)methyl diphosphate + 4-aminobenzoate = 7,8-dihydropteroate + diphosphate [RHEA:19949]

Sub-pathway: 5,6,7,8-tetrahydrofolate from 7,8-dihydrofolate
Step 1 of 1: dihydrofolate reductase (EC 1.5.1.3). Genes: BKA08_002954 (A0A7Y9JRX3)
  (6S)-5,6,7,8-tetrahydrofolate + NADP(+) = 7,8-dihydrofolate + NADPH + H(+) [RHEA:15009]

Not placed at a step:
Other members. Genes: BKA08_002068 (A0A7Y9F329)
